Gut microbiome atlas model msp_1905: Tryptophan metabolism
Organism: unclassified Clostridiales 4 (metagenomic species pangenome msp_1905)
8 reactions.
The model file names no subsystems; reactions are grouped by the subsystem or pathway that their identifiers have in BiGG, VMH, KEGG or MetaCyc, so a group may be only a fragment of its pathway.

1. L-Tryptophan:2-oxoglutarate aminotransferase (rxn00483), EC 2.6.1.27
   2-Oxoglutarate + L-Tryptophan <=> L-Glutamate + Indolepyruvate  (cytosol)

2. L-Kynurenine:2-oxoglutarate aminotransferase (rxn01435), EC 2.6.1.7
   2-Oxoglutarate + L-Kynurenine <=> L-Glutamate + 4-(2-Aminophenyl)-2,4-dioxobutanoate  (cytosol)

3. 5-Hydroxy-L-tryptophan:2-oxoglutarate aminotransferase (rxn01947), EC 2.6.1.27
   2-Oxoglutarate + 5-Hydroxy-L-tryptophan <=> L-Glutamate + 5-Hydroxyindolepyruvate  (cytosol)

4. 3-Hydroxy-L-kynurenine:2-oxoglutarate aminotransferase (rxn02912), EC 2.6.1.7
   2-Oxoglutarate + 3-Hydroxy-L-kynurenine <=> L-Glutamate + 4-(2-Amino-3-hydroxyphenyl)-2,4-dioxobutanoate  (cytosol)

5. N-Formylanthranilate amidohydrolase (rxn00729), EC 3.5.1.9
   H2O + Formylanthranilate <=> Formate + H+ + Anthranilate  (cytosol)

6. N-Formyl-L-kynurenine amidohydrolase (rxn01437), EC 3.5.1.9
   H2O + N-Formylkynurenine <=> Formate + H+ + L-Kynurenine  (cytosol)

7. Aryl-formylamine amidohydrolase (rxn03362), EC 3.5.1.9
   H2O + 5-Hydroxy-N-formylkynurenine <=> Formate + H+ + 5-Hydroxykynurenine  (cytosol)

8. 5-Hydroxykynurenine:2-oxoglutarate aminotransferase (rxn11632), EC 2.6.1.27
   5-Hydroxykynurenine + 2-Oxo acid <=> H+ + 4-(2-Amino-5-hydroxyphenyl)-2,4-dioxobutanoate + Amino acid  (cytosol)